One subsystem of AGORA2 Clostridium tertium Gcol A43 Gcol A43 1, a genome-scale metabolic model of Clostridium tertium Gcol A43 Gcol A43 1, version 2.01: 11 reactions and 14 genes.

1. 5aizc decarboxylase, EC 4.1.1.21
   5-amino-1-(5-phospho-D-ribosyl)imidazole-4-carboxylate + H+ → 5-amino-1-(5-phospho-D-ribosyl)imidazole + CO2  (cytosol)
   Genes: (unknown gene and DR029_RS03600) or DR029_RS03600

2. Adenosine Deaminase, EC 3.5.4.4
   Adenosine + H2O + H+ → Inosine + Ammonium  (cytosol)
   Genes: DR029_RS13290

3. Purine-Nucleoside Phosphorylase (Inosine), EC 2.4.2.1, 2.4.2.15
   Inosine + phosphate ⇌ Hypoxanthine + alpha-D-Ribose 1-phosphate  (cytosol)
   Genes: DR029_RS01570 or DR029_RS00075 or DR029_RS09555

4. Purine-Nucleoside Phosphorylase (Deoxyinosine), EC 2.4.2.1, 2.4.2.4
   Deoxyinosine + phosphate ⇌ 2-Deoxy-D-ribose 1-phosphate + Hypoxanthine  (cytosol)
   Genes: DR029_RS01570 or DR029_RS00075 or DR029_RS09555

5. Purine-Nucleoside Phosphorylase (Deoxyadenosine), EC 2.4.2.1
   2-deoxyadenosine + phosphate ⇌ 2-Deoxy-D-ribose 1-phosphate + Adenine  (cytosol)
   Genes: DR029_RS01570 or DR029_RS00075 or DR029_RS09555

6. Purine-Nucleoside Phosphorylase (Deoxyguanosine), EC 2.4.2.1, 2.4.2.4
   Deoxyguanosine + phosphate ⇌ 2-Deoxy-D-ribose 1-phosphate + Guanine  (cytosol)
   Genes: DR029_RS09555 or DR029_RS00075 or DR029_RS01570

7. Guanine Deaminase, EC 3.5.4.3
   Guanine + H2O + H+ → Ammonium + Xanthine  (cytosol)
   Genes: DR029_RS05325

8. xanthine phosphoribosyltransferase, EC 2.4.2.22, 2.4.2.8
   5-Phospho-alpha-D-ribose 1-diphosphate + Xanthine → Diphosphate + Xanthosine 5-phosphate  (cytosol)
   Genes: (DR029_RS02055 or DR029_RS09405) or DR029_RS09655

9. Xanthine:NAD+ Oxidoreductase, EC 1.17.1.4
   H2O + NAD+ + Xanthine → H+ + NADH + Urate  (cytosol)
   Genes: (DR029_RS05290 or DR029_RS05330) and DR029_RS05335 and (DR029_RS05340 or DR029_RS05290)

10. Purine-Nucleoside Phosphorylase (Guanosine), EC 2.4.2.1, 2.4.2.15
   Guanosine + phosphate ⇌ Guanine + alpha-D-Ribose 1-phosphate  (cytosol)
   Genes: DR029_RS01570 or DR029_RS00075 or DR029_RS09555

11. 5-Nucleotidase (IMP), EC 3.1.3.5, 3.1.3.99
   H2O + IMP → Inosine + phosphate  (cytosol)
   Genes: DR029_RS14775

Subsystem: Purine catabolism